MapMan bin: Nucleotide metabolism > deoxynucleotides > catabolism > deoxyguanidine triphosphatase (VEN4)
Species: Secale cereale
Database: MapMan bin assignment (PLAZA 5.0)
Identifier: 6.3.3.3
Parent bin: Nucleotide metabolism > deoxynucleotides > catabolism

Genes assigned to this bin (2):
- GWHGASIY012633
- GWHGASIY012624
